L-proline biosynthesis in Nonomuraea fuscirosea

Class: Amino-acid biosynthesis. Proteins placed by automatic annotation (unreviewed entries).

Sub-pathway: L-glutamate 5-semialdehyde from L-glutamate
Step 1 of 2: glutamate 5-kinase (EC 2.7.2.11). Genes: proB (B0I32_126184, A0A2T0MDZ2)
  L-glutamate + ATP = L-glutamyl 5-phosphate + ADP [RHEA:14877]
Step 2 of 2: glutamate-5-semialdehyde dehydrogenase (EC 1.2.1.41). Genes: proA (B0I32_126183, A0A2T0MDY7)
  L-glutamate 5-semialdehyde + phosphate + NADP(+) = L-glutamyl 5-phosphate + NADPH + H(+) [RHEA:19541]

Sub-pathway: L-proline from L-glutamate 5-semialdehyde
Step 1 of 1: pyrroline-5-carboxylate reductase (EC 1.5.1.2). Genes: proC (B0I32_115134, A0A2T0MS37)
  L-proline + NADP(+) = (S)-1-pyrroline-5-carboxylate + NADPH + 2 H(+) [RHEA:14109]
  L-proline + NAD(+) = (S)-1-pyrroline-5-carboxylate + NADH + 2 H(+) [RHEA:14105]

Not placed at a step:
Other members. Genes: B0I32_102398 (A0A2T0N959)
